MapMan bin: Chromatin organisation > post-translational histone modification > histone acetylation > NuA4 histone acetyltransferase complex > assembly platform > platform component EAF1
Species: Magnolia biondii
Database: MapMan bin assignment (PLAZA 5.0)
Identifier: 12.3.1.1.2.1
Parent bin: Chromatin organisation > post-translational histone modification > histone acetylation > NuA4 histone acetyltransferase complex > assembly platform

Genes assigned to this bin (2):
- MBI18_g12534_MAGBIO
- MBI18_g05075_MAGBIO
